# CD74
Organism: Canis lupus familiaris

Ligands in cell-cell communication lists:
- APP (Amyloid-beta precursor protein (Fragment)): listed by ConnectomeDB2025; inferred from the human pair; PMID 19849849, 39351084
- MIF: listed by ConnectomeDB2025; inferred from the human pair; PMID 12782713, 26039541
- TIMP1 (Metalloproteinase inhibitor 1): listed by ConnectomeDB2025; inferred from the human pair; PMID 34391782